# Benzoate degradation - Desulfosarcina sp. BuS5
KEGG pathway desb00362
Organism: Desulfosarcina sp. BuS5 (Prokaryotes > Bacteria > Thermodesulfobacteriota > Desulfosarcina)
Genes are placed on KEGG's reference pathway by orthology. The organism may not use every step.
Class: Metabolism > Xenobiotics biodegradation and metabolism

[Reactions]
  (S)-3-Hydroxybutanoyl-CoA => Acetoacetyl-CoA. (S)-3-Hydroxybutanoyl-CoA + NADP+ <=> Acetoacetyl-CoA + NADPH + H+ (R01976, EC 1.1.1.157). Catalysed by 3-hydroxybutyryl-CoA dehydrogenase: BuS5_03117.
  Acetoacetyl-CoA => Acetyl-CoA. 2 Acetyl-CoA <=> CoA + Acetoacetyl-CoA (R00238, EC 2.3.1.9). Catalysed by acetyl-CoA C-acetyltransferase: BuS5_00207, BuS5_02418, BuS5_03118.
